# Integrated stress response (ISR) signaling pathway - Mustela nigripes (black-footed ferret)
KEGG pathway mnp04156
Organism: Mustela nigripes (black-footed ferret) (Eukaryotes > Animals > Mammals > Carnivora)
Genes are placed on KEGG's reference pathway by orthology. The organism may not use every step.
Class: Cellular Processes > Cell growth and death

Genes
- EIF2S1 (132000045): translation initiation factor 2 subunit 1 [K03237]
- EIF2S2 (132021848): eukaryotic translation initiation factor 2 subunit 2 [K03238]
- EIF2B1 (132023087): translation initiation factor eIF-2B subunit alpha [K03239]
- EIF2B5 (132011996): translation initiation factor eIF-2B subunit epsilon [K03240]
- EIF2B3 (132000779): translation initiation factor eIF-2B subunit gamma [K03241]
- EIF2S3 (132007237): translation initiation factor 2 subunit 3 [K03242]
- 132008023: translation initiation factor 2 subunit 3 [K03242]
- EIF2B4 (132021222): translation initiation factor eIF-2B subunit delta [K03680]
- EIF2B2 (132000162): translation initiation factor eIF-2B subunit beta [K03754]
- HSPA9 (132028559): stress-70 protein, mitochondrial [K04043]
- HSPD1 (132013421): 60 kDa heat shock protein, mitochondrial [K04077; EC 5.6.1.7]
- 132023053: LOW QUALITY PROTEIN: 60 kDa heat shock protein, mitochondrial-like [K04077; EC 5.6.1.7]
- 132026648: 60 kDa heat shock protein, mitochondrial [K04077; EC 5.6.1.7]
- HSP90AA1 (132000270): heat shock protein HSP 90-alpha [K04079]
- 132013588: LOW QUALITY PROTEIN: heat shock protein HSP 90-alpha-like [K04079]
- HSP90AB1 (132018009): heat shock protein HSP 90-beta [K04079]
- 132023924: LOW QUALITY PROTEIN: heat shock protein HSP 90-alpha-like [K04079]
- 132009003: cyclic AMP-dependent transcription factor ATF-4-like [K04374]
- ATF4 (132019205): cyclic AMP-dependent transcription factor ATF-4 [K04374]
- DDIT3 (132019843): DNA damage-inducible transcript 3 protein [K04452]
- 132017102: tumor necrosis factor receptor superfamily member 1A-like [K04722]
- PPP1CA (132017911): serine/threonine-protein phosphatase PP1-alpha catalytic subunit [K06269; EC 3.1.3.16]
- PPP1CB (132021249): serine/threonine-protein phosphatase PP1-beta catalytic subunit [K06269; EC 3.1.3.16]
- PPP1CC (132023151): serine/threonine-protein phosphatase PP1-gamma catalytic subunit [K06269; EC 3.1.3.16]
- MTOR (132001170): serine/threonine-protein kinase mTOR [K07203; EC 2.7.11.1]
- RPTOR (132004086): regulatory-associated protein of mTOR [K07204]
- CHAC1 (131998706): glutathione-specific gamma-glutamylcyclotransferase 1 [K07232; EC 4.3.2.7]
- CHAC2 (132021553): glutathione-specific gamma-glutamylcyclotransferase 2 isoform X1 [K07232; EC 4.3.2.7]
- MLST8 (132027015): target of rapamycin complex subunit LST8 isoform X1 [K08266]
- DDIT4 (132015241): DNA damage-inducible transcript 4 protein [K08270]
- GABARAP (132003618): gamma-aminobutyric acid receptor-associated protein [K08341]
- GABARAPL2 (132004784): gamma-aminobutyric acid receptor-associated protein-like 2 [K08341]
- GABARAPL1 (132019486): gamma-aminobutyric acid receptor-associated protein-like 1 isoform X1 [K08341]
- LONP1 (132010837): lon protease homolog, mitochondrial [K08675; EC 3.4.21.53]
- EIF2AK3 (132021375): eukaryotic translation initiation factor 2-alpha kinase 3 [K08860; EC 2.7.11.1]
- ATF3 (132025414): cyclic AMP-dependent transcription factor ATF-3 isoform X1 [K09032]
- ATF5 (132006126): cyclic AMP-dependent transcription factor ATF-5 [K09044]
- HSPA5 (132024420): endoplasmic reticulum chaperone BiP [K09490; EC 5.6.1.10]
- PMAIP1 (132023965): phorbol-12-myristate-13-acetate-induced protein 1 [K10131]
- BBC3 (132005253): Bcl-2-binding component 3 [K10132]
- TELO2 (132027050): telomere length regulation protein TEL2 homolog [K11137]
- PPP1R15A (132004941): protein phosphatase 1 regulatory subunit 15A [K14019]
- AKT1S1 (132006125): proline-rich AKT1 substrate 1 isoform X1 [K16184]
- EIF2AK1 (132026487): eukaryotic translation initiation factor 2-alpha kinase 1 isoform X1 [K16194; EC 2.7.11.1]
- EIF2AK2 (132021273): interferon-induced, double-stranded RNA-activated protein kinase isoform X1 [K16195; EC 2.7.11.1]
- EIF2AK4 (131999621): eIF-2-alpha kinase GCN2 isoform X1 [K16196; EC 2.7.11.1]
- PPP1R15B (132025643): protein phosphatase 1 regulatory subunit 15B isoform X1 [K17558]
- TRIB3 (132022699): tribbles homolog 3 [K19518]
- GRB10 (132016101): growth factor receptor-bound protein 10 [K20064]
- DEPTOR (132014261): DEP domain-containing mTOR-interacting protein [K20402]
- TTI1 (132021912): TELO2-interacting protein 1 homolog [K20403]
- FGF21 (132005252): fibroblast growth factor 21 [K22429]
- CHCHD2 (132026665): coiled-coil-helix-coiled-coil-helix domain-containing protein 2 [K22758]
- CHCHD10 (132023391): coiled-coil-helix-coiled-coil-helix domain-containing protein 10 [K22759]
- OMA1 (132000929): metalloendopeptidase OMA1, mitochondrial [K23010; EC 3.4.24.-]
